# Galactose metabolism - Cellulomonas palmilytica
KEGG pathway cpal00052
Organism: Cellulomonas palmilytica (Prokaryotes > Bacteria > Actinomycetota > Cellulomonas)
Derived from the reference map by orthology, which does not show that the pathway is active here.
Class: Metabolism > Carbohydrate metabolism

Galactose degradation, Leloir pathway, galactose => alpha-D-glucose-1P (module M00632, complete in this genome)
(1) D-Galactose <=> alpha-D-Galactose (R10619, EC 5.1.3.3). Catalysed by aldose 1-epimerase: F1D97_08495.
(2) alpha-D-Galactose => alpha-D-Galactose 1-phosphate. ATP + alpha-D-Galactose <=> ADP + alpha-D-Galactose 1-phosphate (R01092, EC 2.7.1.6). Catalysed by galactokinase: galK (F1D97_15430).
(3) alpha-D-Galactose 1-phosphate + UDP-glucose <=> UDP-alpha-D-galactose + D-Glucose 1-phosphate. UDP-glucose + alpha-D-Galactose 1-phosphate <=> D-Glucose 1-phosphate + UDP-alpha-D-galactose (R00955, EC 2.7.7.12). Catalysed by UDPglucose--hexose-1-phosphate uridylyltransferase: galT (F1D97_15425).
(4) UDP-alpha-D-galactose <=> UDP-glucose. UDP-glucose <=> UDP-alpha-D-galactose (R00291, EC 5.1.3.2). Catalysed by UDP-glucose 4-epimerase: galE (F1D97_00165).

Further reactions
D-Tagatose 6-phosphate <=> D-Tagatose 1,6-bisphosphate. D-Tagatose 6-phosphate + ATP <=> D-Tagatose 1,6-bisphosphate + ADP (R03236, EC 2.7.1.11). Catalysed by ATP-dependent phosphofructokinase / diphosphate-dependent phosphofructokinase: F1D97_11935.
D-Galactose <=> D-Tagatose (R13545, EC 5.3.1.4). Catalysed by L-arabinose isomerase: araA (F1D97_16885).
alpha-D-Glucose <=> alpha-D-Glucose 6-phosphate. ATP + alpha-D-Glucose <=> ADP + alpha-D-Glucose 6-phosphate (R01786, EC 2.7.1.2). Catalysed by glucokinase: F1D97_04440, F1D97_08960, F1D97_12785.
Galactan => D-Galactose. Galactan + H2O <=> D-Galactose + Galactan (R01105, EC 3.2.1.23). Catalysed by beta-galactosidase: F1D97_07810, F1D97_07910.
alpha-D-Galactosyl-(1->3)-1D-myo-inositol <=> D-Galactose + myo-Inositol. alpha-D-Galactosyl-(1->3)-1D-myo-inositol + H2O <=> myo-Inositol + D-Galactose (R01194, EC 3.2.1.22). Catalysed by alpha-galactosidase: F1D97_01705, F1D97_16860.
Raffinose => Sucrose. Raffinose + H2O <=> D-Galactose + Sucrose (R01103, EC 3.2.1.22). Catalysed by alpha-galactosidase: F1D97_01705, F1D97_16860.
Sucrose => D-Glucose + D-Fructose. Sucrose + H2O <=> D-Fructose + D-Glucose (R00801, EC 3.2.1.10, 3.2.1.20). Catalysed by oligo-1,6-glucosidase: F1D97_08155; alpha-glucosidase: F1D97_13690, F1D97_13715.
Melibiose => D-Galactose + D-Glucose. Melibiose + H2O <=> D-Galactose + D-Glucose (R01101, EC 3.2.1.22). Catalysed by alpha-galactosidase: F1D97_01705, F1D97_16860.
Stachyose => D-Galactose + Raffinose. Stachyose + H2O <=> Raffinose + D-Galactose (R03634, EC 3.2.1.22). Catalysed by alpha-galactosidase: F1D97_01705, F1D97_16860.
D-Gal alpha 1->6D-Gal alpha 1->6D-Glucose => Melibiose + D-Galactose. D-Gal alpha 1->6D-Gal alpha 1->6D-Glucose + H2O <=> D-Galactose + Melibiose (R05549, EC 3.2.1.22). Catalysed by alpha-galactosidase: F1D97_01705, F1D97_16860.
D-Glucose 1-phosphate <=> UDP-glucose. UTP + D-Glucose 1-phosphate <=> Diphosphate + UDP-glucose (R00289, EC 2.7.7.9). Catalysed by UTP--glucose-1-phosphate uridylyltransferase: galU (F1D97_06475).
D-Glucose 1-phosphate <=> alpha-D-Glucose 6-phosphate (R00959, EC 5.4.2.2). Catalysed by phosphoglucomutase: F1D97_04540.
3-beta-D-Galactosyl-sn-glycerol <=> Glycerol + D-Galactose. 3-beta-D-Galactosyl-sn-glycerol + H2O <=> D-Galactose + Glycerol (R01104, EC 3.2.1.22). Catalysed by alpha-galactosidase: F1D97_01705, F1D97_16860.
Epimelibiose <=> D-Mannose + D-Galactose. Epimelibiose + H2O <=> D-Mannose + D-Galactose (R01329, EC 3.2.1.22). Catalysed by alpha-galactosidase: F1D97_01705, F1D97_16860.
Melibiitol <=> D-Sorbitol + D-Galactose. Melibiitol + H2O <=> D-Sorbitol + D-Galactose (R02926, EC 3.2.1.22). Catalysed by alpha-galactosidase: F1D97_01705, F1D97_16860.

Modules complete in this genome
Galactose degradation, Leloir pathway, galactose => alpha-D-glucose-1P (M00632)
UDP-Gal biosynthesis, Gal => UDP-Gal (M00554)
